A KEGG organism pathway
Organism: Pseudodesulfovibrio indicus (Prokaryotes > Bacteria > Thermodesulfobacteriota > Pseudodesulfovibrio)
The steps and any description are KEGG's general ones. This genome's genes are matched to them by orthology.
Only part of this genome's gene assignments is listed here.

## Reactions
* Glycine <=> L-Serine. 5,10-Methylenetetrahydrofolate + Glycine + H2O <=> Tetrahydrofolate + L-Serine (R00945, EC 2.1.2.1). Catalysed by glycine hydroxymethyltransferase: glyA (AWY79_05805).

Name of this pathway: Cyanoamino acid metabolism - Pseudodesulfovibrio indicus
KEGG pathway dej00460
Class: Metabolism > Metabolism of other amino acids
